Organism: Elaeis guineensis
Source: MapMan bin assignment (PLAZA 5.0)

Genes assigned to this bin (4):
p5.00_sc00149_p0005 p5.00_sc00035_p0051 p5.00_sc00054_p0114 p5.00_sc00049_p0017

MapMan bin: Chromatin organisation > histone chaperone activities > histone chaperone (NRP)
Identifier: 12.2.7
Parent bin: Chromatin organisation > histone chaperone activities
